Organism: Olea europaea
Source: MapMan bin assignment (PLAZA 5.0)

Regulatory protein (1):
Oeu014658.2

MapMan bin: RNA biosynthesis > RNA polymerase II-dependent transcription > upstream transcription pausing
Identifier: 15.3.7
Parent bin: RNA biosynthesis > RNA polymerase II-dependent transcription
Child terms with annotated genes: RNA biosynthesis > RNA polymerase II-dependent transcription > upstream transcription pausing > regulatory protein (BDR) (1)
